Organism: Eragrostis curvula
Source: MapMan bin assignment (PLAZA 5.0)

Genes assigned to this bin (3):
- EJB05_06464
- EJB05_06475
- EJB05_27052

MapMan bin: Cellular respiration > tricarboxylic acid cycle > succinate dehydrogenase complex > assembly > flavinylation factor (SDHAF2)
Identifier: 2.3.6.2.1
Parent bin: Cellular respiration > tricarboxylic acid cycle > succinate dehydrogenase complex > assembly
